Ubiquinone biosynthesis in Idiomarina seosinensis

Class: Cofactor biosynthesis. Proteins placed by automatic annotation (unreviewed entries).

Member: chorismate lyase (EC 4.1.3.40). Genes: ubiC (CWI81_07820, A0A432ZDI3)
  chorismate = 4-hydroxybenzoate + pyruvate [RHEA:16505]
Member: 4-hydroxybenzoate polyprenyltransferase (EC 2.5.1.39). Genes: ubiA (CWI81_07825, A0A432ZDP5)
  all-trans-octaprenyl diphosphate + 4-hydroxybenzoate = 4-hydroxy-3-(all-trans-octaprenyl)benzoate + diphosphate [RHEA:27782]
Member: 2-methoxy-6-polyprenyl-1,4-benzoquinol methylase (EC 2.1.1.201); demethylmenaquinone methyltransferase (EC 2.1.1.163). Genes: ubiE (CWI81_11750, A0A432Z721)
  a 2-methoxy-6-(all-trans-polyprenyl)benzene-1,4-diol + S-adenosyl-L-methionine = a 5-methoxy-2-methyl-3-(all-trans-polyprenyl)benzene-1,4-diol + S-adenosyl-L-homocysteine + H(+) [RHEA:28286]
  a 2-demethylmenaquinol + S-adenosyl-L-methionine = a menaquinol + S-adenosyl-L-homocysteine + H(+) [RHEA:42640]
Member: 4-hydroxy-3-polyprenylbenzoate decarboxylase (EC 4.1.1.98). Genes: ubiD (CWI81_11815, A0A432Z796)
  a 4-hydroxy-3-(all-trans-polyprenyl)benzoate + H(+) = a 2-(all-trans-polyprenyl)phenol + CO2 [RHEA:41680]
Member: 3-demethylubiquinol 3-O-methyltransferase (EC 2.1.1.64); 2-polyprenyl-6-hydroxyphenol methylase (EC 2.1.1.222). Genes: ubiG (CWI81_03940, A0A432ZI16)
  a 3-demethylubiquinol + S-adenosyl-L-methionine = a ubiquinol + S-adenosyl-L-homocysteine + H(+) [RHEA:44380]
  a 3-(all-trans-polyprenyl)benzene-1,2-diol + S-adenosyl-L-methionine = a 2-methoxy-6-(all-trans-polyprenyl)phenol + S-adenosyl-L-homocysteine + H(+) [RHEA:31411]
Other members. Genes: ubiB (CWI81_11760, A0A432Z708), ubiJ (CWI81_11755, A0A432Z724), CWI81_10105 (A0A432ZBI8), CWI81_10100 (A0A432ZBJ5), ubiU (CWI81_08205, A0A432ZDP7), ubiV (CWI81_08200, A0A432ZDQ0), ubiK (CWI81_08110, A0A432ZDS7), ubiT (CWI81_08210, A0A432ZDW3), CWI81_01700 (A0A432ZGY6)
